Thiamine diphosphate biosynthesis in Winkia neuii

Class: Cofactor biosynthesis. Proteins placed by automatic annotation (unreviewed entries).

Sub-pathway: thiamine diphosphate from thiamine phosphate
Step 1 of 1: thiamine-phosphate kinase (EC 2.7.4.16). Genes: thiL (CYJ19_10490, A0A2I1IKJ5)
  thiamine phosphate + ATP = thiamine diphosphate + ADP [RHEA:15913]

Not placed at a step:
Member: pyridoxal kinase (EC 2.7.1.35). Genes: CYJ19_00080 (A0A2I1IPI5)
  pyridoxal + ATP = pyridoxal 5'-phosphate + ADP + H(+) [RHEA:10224]
